Path2Models BMID000000140786: Ethylbenzene degradation
Organism: Burkholderia phytofirmans (strain DSM 17436 / PsJN)
2 reactions and 4 genes.
The model assigns no subsystems; reactions are grouped by the KEGG pathway of their KEGG reaction, so a group may be only a fragment of its pathway. Arrows are two-way because the pipeline did not curate directions.

1. R05506 (MNXR59866_i), EC 2.3.1.-, 2.3.1.16
   CoA + 3-oxo-3-phenylpropionyl-CoA <-> acetyl-CoA(4-) + benzoyl-CoA  (intracellular)
   Genes: Bphyt_0663 or Bphyt_3487
   KEGG R05506

2. R05440 (MNXR16109_i), EC 1.14.12.-
   H(+) + NADH(2-) + ethylbenzene + dioxygen <-> cis-1,2-dihydro-3-ethylcatechol + NAD(+)  (intracellular)
   Genes: Bphyt_7057 or Bphyt_7069
   KEGG R05440

Genes: Bphyt_0663, Bphyt_3487, Bphyt_7057, Bphyt_7069